L-histidine biosynthesis in Arenibacter troitsensis

Class: Amino-acid biosynthesis. Proteins placed by automatic annotation (unreviewed entries).

Sub-pathway: L-histidine from 5-phospho-alpha-D-ribose 1-diphosphate
Step 1 of 9: ATP phosphoribosyltransferase (EC 2.4.2.17). Genes: hisG (SAMN03080602_01583, A0A1X7JAP1)
  1-(5-phospho-beta-D-ribosyl)-ATP + diphosphate = 5-phospho-alpha-D-ribose 1-diphosphate + ATP [RHEA:18473]
Step 3 of 9: phosphoribosyl-AMP cyclohydrolase (EC 3.5.4.19); phosphoribosyl-ATP diphosphatase (EC 3.6.1.31). Genes: hisI (SAMN03080602_01575, A0A1X7JAX2)
  1-(5-phospho-beta-D-ribosyl)-5'-AMP + H2O = 1-(5-phospho-beta-D-ribosyl)-5-[(5-phospho-beta-D-ribosylamino)methylideneamino]imidazole-4-carboxamide [RHEA:20049]
  1-(5-phospho-beta-D-ribosyl)-ATP + H2O = 1-(5-phospho-beta-D-ribosyl)-5'-AMP + diphosphate + H(+) [RHEA:22828]
Step 4 of 9: 1-(5-phosphoribosyl)-5-[(5-phosphoribosylamino)methylideneamino]imidazole-4-carboxamide isomerase (EC 5.3.1.16). Genes: hisA (SAMN03080602_01577, A0A1X7JAY1)
  1-(5-phospho-beta-D-ribosyl)-5-[(5-phospho-beta-D-ribosylamino)methylideneamino]imidazole-4-carboxamide = 5-[(5-phospho-1-deoxy-D-ribulos-1-ylimino)methylamino]-1-(5-phospho-beta-D-ribosyl)imidazole-4-carboxamide [RHEA:15469]
Step 5 of 9: imidazole glycerol-phosphate synthase (EC 4.3.2.10). Genes: hisF (SAMN03080602_01576, A0A1X7JA96)
  5-[(5-phospho-1-deoxy-D-ribulos-1-ylimino)methylamino]-1-(5-phospho-beta-D-ribosyl)imidazole-4-carboxamide + L-glutamine = D-erythro-1-(imidazol-4-yl)glycerol 3-phosphate + 5-amino-1-(5-phospho-beta-D-ribosyl)imidazole-4-carboxamide + L-glutamate + H(+) [RHEA:24793]
Step 5 of 9: imidazole glycerol-phosphate synthase (EC 4.3.2.10); glutaminase (EC 3.5.1.2). Genes: hisH (SAMN03080602_01578, A0A1X7JB28)
  5-[(5-phospho-1-deoxy-D-ribulos-1-ylimino)methylamino]-1-(5-phospho-beta-D-ribosyl)imidazole-4-carboxamide + L-glutamine = D-erythro-1-(imidazol-4-yl)glycerol 3-phosphate + 5-amino-1-(5-phospho-beta-D-ribosyl)imidazole-4-carboxamide + L-glutamate + H(+) [RHEA:24793]
  L-glutamine + H2O = L-glutamate + NH4(+) [RHEA:15889]
Step 6 of 9: imidazoleglycerol-phosphate dehydratase (EC 4.2.1.19); histidinol-phosphatase (EC 3.1.3.15). Genes: hisB (SAMN03080602_01579, A0A1X7JAD8)
  D-erythro-1-(imidazol-4-yl)glycerol 3-phosphate = 3-(imidazol-4-yl)-2-oxopropyl phosphate + H2O [RHEA:11040]
  L-histidinol phosphate + H2O = L-histidinol + phosphate [RHEA:14465]
Step 7 of 9: histidinol-phosphate transaminase (EC 2.6.1.9). Genes: hisC (SAMN03080602_01580, A0A1X7JB88)
  L-histidinol phosphate + 2-oxoglutarate = 3-(imidazol-4-yl)-2-oxopropyl phosphate + L-glutamate [RHEA:23744]
Step 9 of 9: histidinol dehydrogenase (EC 1.1.1.23). Genes: hisD (SAMN03080602_01581, A0A1X7JA98)
  L-histidinol + 2 NAD(+) + H2O = L-histidine + 2 NADH + 3 H(+) [RHEA:20641]
